MapMan bin: External stimuli response > pathogen > defense mechanisms > defensin activities > defensin (PDF3)
Species: Sorghum bicolor
Database: MapMan bin assignment (PLAZA 5.0)
Identifier: 26.9.3.2.3
Parent bin: External stimuli response > pathogen > defense mechanisms > defensin activities

Genes assigned to this bin (7):
- Sobic.004G316000
- Sobic.004G316100
- Sobic.004G315900
- Sobic.004G316400
- Sobic.004G316300
- Sobic.004G316350
- Sobic.005G176500
